A KEGG organism pathway
Organism: Coraliomargarita akajimensis (Prokaryotes > Bacteria > Verrucomicrobiota > Coraliomargarita)
Derived from the reference map by orthology, which does not show that the pathway is active here.

Reactions:
- Ubiquinone + NADH + H+ => Ubiquinol + NAD+. Ubiquinone + NADH + H+ + 4 H+ <=> Ubiquinol + NAD+ + 4 H+ (R11945, EC 7.1.1.2). Catalysed by NADH-quinone oxidoreductase subunit A: Caka_1513; NADH-quinone oxidoreductase subunit B: Caka_2568; NADH-quinone oxidoreductase subunit C: Caka_2569.

Name of this pathway: Oxidative phosphorylation - Coraliomargarita akajimensis
KEGG pathway caa00190
Class: Metabolism > Energy metabolism

Modules complete in this genome:
- Cytochrome c oxidase, cbb3-type (M00156)
- NADH:quinone oxidoreductase, prokaryotes (M00144)
- F-type ATPase, prokaryotes and chloroplasts (M00157)
